Hexose metabolism in Chimaeribacter arupi

Class: Carbohydrate metabolism. Proteins placed by automatic annotation (unreviewed entries).

Member: aldose 1-epimerase (EC 5.1.3.3). Genes: galM (CYR34_12485, A0A2N5EMC7), CYR34_00370 (A0A2N5ESM1)
  alpha-D-glucose = beta-D-glucose [RHEA:10264]
